Citric Acid Cycle in Acetobacter nitrogenifigens DSM 23921 LMG 23498
Subsystem of EMBL GEMs Acetobacter nitrogenifigens DSM 23921 LMG 23498, a genome-scale metabolic model of Acetobacter nitrogenifigens DSM 23921 LMG 23498. It holds 11 reactions and 10 genes.
The model file names no subsystems; reactions are grouped by the subsystem or pathway that their identifiers have in BiGG, VMH, KEGG or MetaCyc, so a group may be only a fragment of its pathway.

1. Oxoglutarate dehydrogenase (dihydrolipoamide S-succinyltransferase) (AKGDb), EC 2.3.1.61
   Coenzyme A + S Succinyldihydrolipoamide -> Succinyl-CoA + Dihydrolipoamide  (cytosol)
   Genes: WP_026397005.1

2. Succinyl-CoA synthetase (ADP-forming) (SUCOAS), EC 6.2.1.5
   ATP + Coenzyme A + Succinate <-> ADP + Phosphate + Succinyl-CoA  (cytosol)
   Genes: WP_026398946.1 and WP_026398947.1

3. Fumarase (FUM), EC 4.2.1.2
   Fumarate + H2O <-> L-Malate  (cytosol)
   Genes: WP_026397703.1 or WP_026398852.1

4. Malate dehydrogenase (MDH), EC 1.1.1.37
   L-Malate + Nicotinamide adenine dinucleotide <-> H+ + Nicotinamide adenine dinucleotide - reduced + Oxaloacetate  (cytosol)
   Genes: WP_026399113.1

5. Citrate synthase (CS), EC 2.3.3.3
   Acetyl-CoA + H2O + Oxaloacetate -> Citrate + Coenzyme A + H+  (cytosol)
   Genes: WP_026396698.1

6. Aconitase (ACONT), EC 4.2.1.3
   Citrate <-> Isocitrate  (cytosol)
   Genes: WP_026397041.1

7. Aconitase (half-reaction B, Isocitrate hydro-lyase) (ACONTb), EC 4.2.1.3
   Cis-Aconitate + H2O <-> Isocitrate  (cytosol)
   Genes: WP_026397041.1

8. Isocitrate dehydrogenase (NADP) (ICDHyr), EC 1.1.1.42
   Isocitrate + Nicotinamide adenine dinucleotide phosphate <-> 2-Oxoglutarate + CO2 + Nicotinamide adenine dinucleotide phosphate - reduced  (cytosol)
   Genes: WP_026397507.1

9. Aconitase (half-reaction A, Citrate hydro-lyase) (ACONTa), EC 4.2.1.3
   Citrate <-> Cis-Aconitate + H2O  (cytosol)
   Genes: WP_026397041.1

10. Malate dehydrogenase (ubiquinone 8 as acceptor) (MDH2)
   L-Malate + Ubiquinone-8 -> Oxaloacetate + Ubiquinol-8  (cytosol)
   Genes: WP_026399273.1

11. Malate dehydrogenase (menaquinone 8 as acceptor) (MDH3)
   L-Malate + Menaquinone 8 -> Menaquinol 8 + Oxaloacetate  (cytosol)
   Genes: WP_026399273.1